MapMan bin: Cell cycle organisation > mitosis and meiosis > metaphase to anaphase transition > Anaphase-Promoting Complex/Cyclosome (APC/C)-dependent ubiquitination > activator protein (FZR)
Species: Lupinus albus
Database: MapMan bin assignment (PLAZA 5.0)
Identifier: 13.3.3.1.3
Parent bin: Cell cycle organisation > mitosis and meiosis > metaphase to anaphase transition > Anaphase-Promoting Complex/Cyclosome (APC/C)-dependent ubiquitination

Genes assigned to this bin (6):
Lalb_Chr05g0214721, Lalb_Chr09g0324671, Lalb_Chr10g0104611, Lalb_Chr16g0379921, Lalb_Chr16g0389711, Lalb_Chr17g0346261
